Organism: Beta vulgaris
Source: MapMan bin assignment (PLAZA 5.0)

Genes assigned to this bin (11):
EL10Ac1g00652, EL10Ac2g03166, EL10Ac2g04287, EL10Ac8g19246, EL10Ac8g20180, EL10As12g24038, EL10As15g24107, EL10As15g24112, EL10As18g24166, EL10As26g24242, EL10As9g23919

MapMan bin: Protein translocation > chloroplast > inner envelope TIC translocation system > AAA-ATPase motor complex > regulatory component YCF2
Identifier: 23.1.3.4.2
Parent bin: Protein translocation > chloroplast > inner envelope TIC translocation system > AAA-ATPase motor complex
